Ascorbate and aldarate metabolism - Lysobacter auxotrophicus
KEGG pathway laux00053
Organism: Lysobacter auxotrophicus (Prokaryotes > Bacteria > other Gammaproteobacteria > Lysobacter)
Projected from a reference pathway through KEGG orthologs, so not all of it need apply to this organism.
Class: Metabolism > Carbohydrate metabolism

UDP-GlcA/GalA biosynthesis, UDP-Glc => UDP-GlcA => UDP-GalA (module M00999, complete in this genome):
1) UDP-glucose => UDP-glucuronate. UDP-glucose + H2O + 2 NAD+ <=> UDP-glucuronate + 2 NADH + 2 H+ (R00286, EC 1.1.1.22). Catalysed by UDPglucose 6-dehydrogenase: LA521A_14950.
2) UDP-glucuronate <=> UDP-D-galacturonate (R01385, EC 5.1.3.6). Catalysed by UDP-glucuronate 4-epimerase: LA521A_02340, LA521A_12690.

Further reactions:
- L-Gulonate <=> L-Gulono-1,4-lactone. L-Gulono-1,4-lactone + H2O <=> L-Gulonate (R02933, EC 3.1.1.17). Catalysed by gluconolactonase: LA521A_05280.
- L-Arabinono-1,4-lactone <=> L-Arabinonate. L-Arabinono-1,4-lactone + H2O <=> L-Arabinonate (R02526, EC 3.1.1.15). Catalysed by L-arabinonolactonase: LA521A_19200.

Modules complete in this genome:
- UDP-GlcA/GalA biosynthesis, UDP-Glc => UDP-GlcA => UDP-GalA (M00999)
